Glycolysis / Gluconeogenesis in Haemonchus contortus
Subsystem of Haecon_GEMv03 (haecon-GEM), a genome-scale metabolic model of Haemonchus contortus. It holds 28 reactions and 42 genes.

1. ethanol:NAD+ oxidoreductase, EC 1.1.1.1, 1.1.1.71
   ethanol + NAD+ -> acetaldehyde + H+ + NADH  (cytosol)
   Genes: V3C99_015227 or V3C99_016776
   Evidence: PMID 10868354, 12491384, 12818203, 14674758, 15289102, 15299346, 15327949, 15682493, 15713978

2. Ethanol:NADP+ oxidoreductase, EC 1.1.1.2
   ethanol + NADP+ -> acetaldehyde + H+ + NADPH  (cytosol)
   Genes: V3C99_000626 or V3C99_006736 or V3C99_007720

3. Acetate:CoA ligase (AMP-forming), EC 6.2.1.1
   acetate + ATP + CoA -> acetyl-CoA + AMP + PPi  (cytosol)
   Genes: V3C99_001327
   Evidence: PMID 10843999, 11150295, 2884217, 4737256, 5995

4. ATP:acetate adenylyltransferase, EC 6.2.1.1
   acetate + ATP + H+ -> acetyl adenylate + PPi  (cytosol)
   Genes: V3C99_001327
   Evidence: PMID 10843999, 14086739, 238571, 2901103

5. acetyl adenylate:CoA acetyltransferase, EC 6.2.1.1
   acetyl adenylate + CoA -> acetyl-CoA + AMP + H+  (cytosol)
   Genes: V3C99_001327
   Evidence: PMID 10843999, 14086739, 238571, 2901103

6. (S)-Lactate:NAD+ oxidoreductase, EC 1.1.1.27
   H+ + NADH + pyruvate <-> L-lactate + NAD+  (peroxisome)
   Genes: V3C99_013569 or V3C99_013570
   Evidence: PMID 12042361, 17045662, 7449128, 9927705, 25247702

7. Acetaldehyde:NAD+ oxidoreductase, EC 1.2.1.3
   acetaldehyde + H2O + NAD+ -> acetate + 2 H+ + NADH  (mitochondria)
   Genes: V3C99_001141 or V3C99_001712 or V3C99_013685 or V3C99_013686

8. 2-phospho-D-glycerate hydro-lyase (phosphoenolpyruvate-forming), EC 4.2.1.11
   2-phospho-D-glycerate <-> H2O + PEP  (cytosol)
   Genes: V3C99_011208
   Evidence: PMID 3536714, 7357031

9. ATP:pyruvate 2-O-phosphotransferase, EC 2.7.1.40
   ADP + H+ + PEP -> ATP + pyruvate  (cytosol)
   Genes: V3C99_004969 or V3C99_004970 or V3C99_004974
   Evidence: PMID 1009117, 7154942

10. (S)-Lactate:NAD+ oxidoreductase, EC 1.1.1.27
   H+ + NADH + pyruvate <-> L-lactate + NAD+  (cytosol)
   Genes: V3C99_013569 or V3C99_013570
   Evidence: PMID 12042361, 17045662, 7449128, 9927705

11. ATP:3-phospho-D-glycerate 1-phosphotransferase, EC 2.7.2.3
   1,3-bisphospho-D-glycerate + ADP <-> 3-phospho-D-glycerate + ATP  (cytosol)
   Genes: V3C99_018966 or V3C99_018967
   Evidence: PMID 367367, 4203909

12. D-glyceraldehyde-3-phosphate:NAD+ oxidoreductase (phosphorylating), EC 1.2.1.12
   1,3-bisphospho-D-glycerate + H+ + NADH <-> D-glyceraldehyde 3-phosphate + NAD+ + Pi  (cytosol)
   Genes: V3C99_010571
   Evidence: PMID 12027953, 14993695, 3370218, 7144574

13. D-fructose-1,6-bisphosphate D-glyceraldehyde-3-phosphate-lyase (glycerone-phosphate-forming), EC 4.1.2.13
   DHAP + D-glyceraldehyde 3-phosphate <-> fructose-1,6-bisphosphate  (cytosol)
   Genes: V3C99_002102 or V3C99_002103 or V3C99_002104 or V3C99_002108 or V3C99_002428
   Evidence: PMID 10641038, 10797566, 12417303, 12676688, 1392515, 2752067

14. D-Fructose-1,6-bisphosphate 1-phosphohydrolase, EC 3.1.3.11
   fructose-1,6-bisphosphate + H2O -> fructose-6-phosphate + Pi  (cytosol)
   Genes: V3C99_017303 or V3C99_017304
   Evidence: PMID 15295071, 214743, 3032541

15. ATP:D-fructose-6-phosphate 1-phosphotransferase, EC 2.7.1.11
   ATP + fructose-6-phosphate -> ADP + fructose-1,6-bisphosphate + H+  (cytosol)
   Genes: V3C99_017204
   Evidence: PMID 12049998, 5667967

16. UTP:D-fructose-6-phosphate 1-phosphotransferase, EC 2.7.1.11
   fructose-6-phosphate + UTP -> fructose-1,6-bisphosphate + H+ + UDP  (cytosol)
   Genes: V3C99_017204
   Evidence: PMID 11945275, 4276999

17. D-glucose-6-phosphate aldose-ketose-isomerase, EC 5.3.1.9
   fructose-6-phosphate <-> glucose-6-phosphate  (cytosol)
   Genes: V3C99_004334
   Evidence: PMID 2272676, 2843500

18. alpha-D-glucose 1,6-phosphomutase, EC 5.4.2.2, 5.4.2.5, 5.4.2.6, 5.2.2.2
   glucose-1-phosphate <-> glucose-6-phosphate  (cytosol)
   Genes: V3C99_000120 or V3C99_013265
   Evidence: PMID 600270

19. D-glyceraldehyde-3-phosphate aldose-ketose-isomerase, EC 5.3.1.1
   DHAP <-> D-glyceraldehyde 3-phosphate  (cytosol)
   Genes: V3C99_012447
   Evidence: PMID 1168838, 15262334, 15522269, 1959537, 2339591

20. MAR08360, EC 1.11.1.6
   ethanol + H2O2 -> acetaldehyde + 2 H2O  (peroxisome)
   Genes: V3C99_013368 or V3C99_013370 or V3C99_013371

21. Glycerol-3-Phosphate Dehydrogenase (FAD), Mitochondrial, EC 1.1.5.3, 1.1.99.5
   FAD [mitochondria] + sn-glycerol-3-phosphate [cytosol] -> DHAP [cytosol] + FADH2 [mitochondria]
   Genes: V3C99_003658
   Evidence: PMID 11955283, 2115809, 2923620, 3338458, 340460, 8401296, 8549872, 8579375, 9171333, 9244403, 9559543, 11385633

22. sedoheptulose 1,7-bisphosphate D-glyceraldehyde-3-phosphate-lyase, EC 4.1.2.13
   DHAP + erythrose-4-phosphate -> sedoheptulose-1,7-bisphosphate  (cytosol)
   Genes: V3C99_002102 or V3C99_002103 or V3C99_002104 or V3C99_002108 or V3C99_002428
   Evidence: PMID 10214945, 2198022, 4052378, 4084320, 6952783

23. MAR20035, EC 5.1.3.3
   alpha-D-glucose -> beta-D-glucose  (nucleus)
   Genes: V3C99_013794

24. MAR20036, EC 5.1.3.3
   alpha-D-glucose -> beta-D-glucose  (cytosol)
   Genes: V3C99_013794

25. D-glucose 1-epimerase, EC 5.1.3.3
   beta-D-glucose <-> glucose  (cytosol)
   Genes: V3C99_013794

26. ATP:D-glucose 6-phosphotransferase, EC 2.7.1.1, 2.7.1.2, 2.7.1.147
   ATP + glucose -> ADP + glucose-6-phosphate + H+  (cytosol)
   Genes: V3C99_005244 or V3C99_005245 or V3C99_007431
   Evidence: PMID 16906315, 7061426, 7150652, 8717435

27. MAR20069
   2-(alpha-hydroxyethyl)thiamine-diphosphate + lipoamide -> S-acetyldihydrolipoamide + thiamin-PP  (mitochondria)
   Genes: V3C99_008217 and V3C99_013633 and V3C99_015236

28. acetyl-CoA:enzyme N6-(dihydrolipoyl)lysine S-acetyltransferase, EC 2.3.1.12
   CoA + S-acetyldihydrolipoamide -> acetyl-CoA + dihydrolipoamide  (mitochondria)
   Genes: V3C99_015236
   Evidence: PMID 12108679, 14741190